RNA biosynthesis > transcriptional regulation > transcriptional repression > transcriptional co-repressor (AFP/NINJA)
Digitaria exilis, MapMan bin assignment (PLAZA 5.0)

Identifier: 15.5.51.3
Parent bin: RNA biosynthesis > transcriptional regulation > transcriptional repression

Genes assigned to this bin (7):
Dexi2A01G0032510 Dexi2B01G0031260 Dexi3A01G0016670 Dexi3B01G0017040 Dexi9A01G0032420 Dexi9B01G0031170 Dexi9B01G0042220
